Organism: Arabidopsis thaliana Ler
Source: LerCyc enzyme list, placed on PMN pathways by enzyme name (computationally predicted pathway/genome database)

Reaction steps:
1. indole-3-acetyl-L-leucine + H2O => (indol-3-yl)acetate + L-leucine (EC 3.5.1)
   enzyme: indole-3-acetyl-L-leucine hydrolase, encoded by GENE-AXX17_AT3G02160
2. indole-3-acetyl-L-alanine + H2O => (indol-3-yl)acetate + L-alanine (EC 3.5.1)
   enzyme: indole-3-acetyl-L-alanine hydrolase, encoded by GENE-AXX17_AT5G55850, GENE-AXX17_AT1G46000, GENE-AXX17_AT1G45980, GENE-AXX17_AT5G55860, GENE-AXX17_AT1G40300

Genes (6): GENE-AXX17_AT3G02160, GENE-AXX17_AT5G55850, GENE-AXX17_AT1G46000, GENE-AXX17_AT1G45980, GENE-AXX17_AT5G55860, GENE-AXX17_AT1G40300

Pathway name: indole-3-acetate activation I

Identifier: PWY-1822
Synonyms: IAA biosynthesis from amide-conjugates; IAA biosynthesis from conjugates; IAA deconjugation; indole-3-acetic acid biosynthesis from conjugates; indole-3-acetic acid biosynthesis from amide-conjugates; IAA activation I
Pathway class: Metabolite Activation
Evidence in the reference record: experimental
References: PMID 7792599, 10072397

Summary (from the reference record of this pathway):
In addition to de novo synthesis, IAA could be released from its conjugates. In Arabidopsis, the naturally occurring IAA amide conjugates, IAA-leu and IAA-ala have been reported hydrolyzed to release free IAA.
